MapMan bin: Protein biosynthesis > organelle machinery > mitochondrial ribosome biogenesis > large ribosomal subunit proteome > component bL33m
Species: Marchantia polymorpha
Database: MapMan bin assignment (MapMan store resource 538)
Identifier: 17.6.1.2.29
Parent bin: Protein biosynthesis > organelle machinery > mitochondrial ribosome biogenesis > large ribosomal subunit proteome

Genes assigned to this bin (1):
- mapoly0051s0101
